Nitrogen metabolism in Aureimonas phyllosphaerae L9 753 KACC 16231 DSM 25026
Subsystem of EMBL GEMs Aureimonas phyllosphaerae L9 753 KACC 16231 DSM 25026, a genome-scale metabolic model of Aureimonas phyllosphaerae L9 753 KACC 16231 DSM 25026. It holds 7 reactions and 6 genes.
The model file names no subsystems; reactions are grouped by the subsystem or pathway that their identifiers have in BiGG, VMH, KEGG or MetaCyc, so a group may be only a fragment of its pathway.

1. Allantoinase (ALLTN), EC 3.5.2.5
   Allantoin + H2O => Allantoate + H+  (cytosol)
   Genes: WP_090963017.1

2. Cyanate aminohydrolase (CYNTAH), EC 4.2.1.104
   Cyanate + 3 H+ + Bicarbonate => 2 CO2 + Ammonium  (cytosol)
   Genes: WP_055893218.1

3. GLYCL 2 (GLYCL_2), EC 2.1.2.10
   CO2 + 5,10-Methylenetetrahydrofolate + Nicotinamide adenine dinucleotide - reduced + Ammonium => Glycine + Nicotinamide adenine dinucleotide + 5,6,7,8-Tetrahydrofolate  (cytosol)
   Genes: WP_090959431.1

4. Carboxylic acid dissociation (H2CO3D)
   CO2 + H2O <=> Carbonic acid  (cytosol)
   Genes: WP_090965208.1

5. Ferredoxin-nitrate reductase (NAR_syn), EC 1.7.7.2
   2 H+ + Nitrate + 2 Reduced ferredoxin => H2O + Nitrite + 2 Oxidized ferredoxin  (cytosol)
   Genes: WP_090962881.1

6. Nitrite Reductase (Menaquinole-8, periplasm) (NTRIR4pp)
   3 Menaquinol 8 [cytosol] + 2 H+ [periplasm] + Nitrite [periplasm] => 3 Menaquinone 8 [cytosol] + 2 H2O [periplasm] + Ammonium [periplasm]

7. Ureidoglycolate hydrolase (UGLYCH), EC 3.5.3.19
   2 H+ + H2O + (-)-Ureidoglycolate => CO2 + Glyoxylate + 2 Ammonium  (cytosol)
   Genes: WP_090963015.1